Nitrogen metabolism - Sinimarinibacterium sp. NLF-5-8
KEGG pathway sini00910
Organism: Sinimarinibacterium sp. NLF-5-8 (Prokaryotes > Bacteria > other Gammaproteobacteria > Sinimarinibacterium)
Derived from the reference map by orthology, which does not show that the pathway is active here.
Class: Metabolism > Energy metabolism

Reactions
- Nitrite => Nitric oxide. Nitric oxide + H2O + Ferricytochrome c <=> Nitrite + Ferrocytochrome c + H+ (R00783, EC 1.7.2.1). Catalysed by nitrite reductase (NO-forming): GT972_07880, GT972_13305; nitrite reductase (NO-forming) / hydroxylamine reductase: GT972_13540.
- Nitrite => Nitric oxide. Nitric oxide + H2O + Oxidized azurin <=> Nitrite + Reduced azurin + H+ (R00785, EC 1.7.2.1). Catalysed by nitrite reductase (NO-forming): GT972_07880, GT972_13305; nitrite reductase (NO-forming) / hydroxylamine reductase: GT972_13540.
- Ammonia => L-Glutamine. ATP + L-Glutamate + Ammonia <=> ADP + Orthophosphate + L-Glutamine (R00253, EC 6.3.1.2). Catalysed by glutamine synthetase: glnA (GT972_04785), glnA (GT972_12145).
- L-Glutamate <=> Ammonia. L-Glutamate + NADP+ + H2O <=> 2-Oxoglutarate + Ammonia + NADPH + H+ (R00248, EC 1.4.1.13, 1.4.1.4). Catalysed by glutamate dehydrogenase (NADP+): GT972_05825; glutamate synthase (NADPH) large chain: GT972_04770; glutamate synthase (NADPH) small chain: GT972_04765.
- L-Glutamine => L-Glutamate. 2 L-Glutamate + NADP+ <=> L-Glutamine + 2-Oxoglutarate + NADPH + H+ (R00114, EC 1.4.1.13). Catalysed by glutamate synthase (NADPH) large chain: GT972_04770; glutamate synthase (NADPH) small chain: GT972_04765.
- CO2 => HCO3-. HCO3- + H+ <=> CO2 + H2O (R10092, EC 4.2.1.1). Catalysed by carbonic anhydrase: GT972_12150; carbonic anhydrase: GT972_04905.
- Hydroxylamine => Ammonia. Ammonia + NAD+ + H2O <=> Hydroxylamine + NADH + H+ (R00143, EC 1.7.99.1). Catalysed by nitrite reductase (NO-forming) / hydroxylamine reductase: GT972_13540.
- 2-Nitropropane => Nitrite. Ethylnitronate + Oxygen + Reduced FMN <=> Acetaldehyde + Nitrite + FMN + H2O (R00025, EC 1.13.12.16). Catalysed by nitronate monooxygenase: GT972_05960.
